Citrate cycle (TCA cycle) - Wolbachia sp. wRi
KEGG pathway wri00020
Organism: Wolbachia sp. wRi (Prokaryotes > Bacteria > Alphaproteobacteria > Wolbachia)
Genes are placed on KEGG's reference pathway by orthology. The organism may not use every step.
Class: Metabolism > Carbohydrate metabolism

Citrate cycle, first carbon oxidation, oxaloacetate => 2-oxoglutarate (module M00010, complete in this genome)
Step 1: Oxaloacetate + Acetyl-CoA <=> Citrate. Citrate + CoA <=> Acetyl-CoA + H2O + Oxaloacetate (R00351, EC 2.3.3.1). Catalysed by citrate synthase: gltA (WRi_009870).
Step 2: Citrate <=> Isocitrate. Citrate <=> cis-Aconitate + H2O (R01325, EC 4.2.1.3). Catalysed by aconitate hydratase: WRi_001470. Then: Isocitrate <=> cis-Aconitate + H2O (R01900, EC 4.2.1.3). Catalysed by aconitate hydratase: WRi_001470. Alternatively: Citrate <=> Isocitrate (R01324, EC 4.2.1.3). Catalysed by aconitate hydratase: WRi_001470.
Step 3: Isocitrate => 2-Oxoglutarate. Isocitrate + NADP+ <=> Oxalosuccinate + NADPH + H+ (R01899, EC 1.1.1.42). Catalysed by isocitrate dehydrogenase: WRi_006330. Then: Oxalosuccinate <=> 2-Oxoglutarate + CO2 (R00268, EC 1.1.1.42). Catalysed by isocitrate dehydrogenase: WRi_006330. Alternatively: Isocitrate + NADP+ <=> 2-Oxoglutarate + CO2 + NADPH + H+ (R00267, EC 1.1.1.42). Catalysed by isocitrate dehydrogenase: WRi_006330.

Pyruvate oxidation, pyruvate => acetyl-CoA (module M00307, complete in this genome)
Step 1: Pyruvate + Thiamin diphosphate => 2-(alpha-Hydroxyethyl)thiamine diphosphate. Pyruvate + Thiamin diphosphate <=> 2-(alpha-Hydroxyethyl)thiamine diphosphate + CO2 (R00014, EC 1.2.4.1). Catalysed by pyruvate dehydrogenase E1 component subunit alpha: pdhA (WRi_003250); pyruvate dehydrogenase E1 component subunit beta: WRi_002920.
Step 2: 2-(alpha-Hydroxyethyl)thiamine diphosphate + Enzyme N6-(lipoyl)lysine <=> [Dihydrolipoyllysine-residue acetyltransferase] S-acetyldihydrolipoyllysine + Thiamin diphosphate (R03270, EC 1.2.4.1). Catalysed by pyruvate dehydrogenase E1 component subunit alpha: pdhA; pyruvate dehydrogenase E1 component subunit beta: WRi_002920.
Step 3: [Dihydrolipoyllysine-residue acetyltransferase] S-acetyldihydrolipoyllysine <=> Acetyl-CoA + Enzyme N6-(dihydrolipoyl)lysine. Acetyl-CoA + Enzyme N6-(dihydrolipoyl)lysine <=> CoA + [Dihydrolipoyllysine-residue acetyltransferase] S-acetyldihydrolipoyllysine (R02569, EC 2.3.1.12). Catalysed by pyruvate dehydrogenase E2 component (dihydrolipoyllysine-residue acetyltransferase): aceF (WRi_011520).
  Alternative to steps 1-3: Pyruvate => Acetyl-CoA. Pyruvate + CoA + NAD+ <=> Acetyl-CoA + CO2 + NADH + H+ (R00209, EC 1.2.1.104). Catalysed by pyruvate dehydrogenase E1 component subunit alpha: pdhA; pyruvate dehydrogenase E1 component subunit beta: WRi_002920; dihydrolipoyl dehydrogenase: WRi_004760, WRi_007260; pyruvate dehydrogenase E2 component (dihydrolipoyllysine-residue acetyltransferase): aceF.
Step 4: Enzyme N6-(dihydrolipoyl)lysine <=> Enzyme N6-(lipoyl)lysine. Enzyme N6-(dihydrolipoyl)lysine + NAD+ <=> Enzyme N6-(lipoyl)lysine + NADH + H+ (R07618, EC 1.8.1.4). Catalysed by dihydrolipoyl dehydrogenase: WRi_004760, WRi_007260.

Citrate cycle (TCA cycle, Krebs cycle) (module M00009, partly present)
Step 1: Acetyl-CoA + Oxaloacetate <=> Citrate. Reaction R00351 (gltA), as in step 1 of module M00010.
Step 2: Citrate <=> Isocitrate. Reaction R01325 (WRi_001470), as in step 2 of module M00010. Then: Reaction R01900 (WRi_001470), as in step 2 of module M00010. Alternatively: Reaction R01324 (WRi_001470), as in step 2 of module M00010.
Step 3: Isocitrate => 2-Oxoglutarate. Reaction R01899 (WRi_006330), as in step 3 of module M00010. Then: Reaction R00268 (WRi_006330), as in step 3 of module M00010. Alternatively: Reaction R00267 (WRi_006330), as in step 3 of module M00010.
Step 4: 2-Oxoglutarate + Enzyme N6-(lipoyl)lysine => [Dihydrolipoyllysine-residue succinyltransferase] S-succinyldihydrolipoyllysine. 2-Oxoglutarate + Thiamin diphosphate <=> 3-Carboxy-1-hydroxypropyl-ThPP + CO2 (R00621, EC 1.2.4.2). Catalysed by 2-oxoglutarate dehydrogenase E1 component: sucA (WRi_013360). Then: 3-Carboxy-1-hydroxypropyl-ThPP + Enzyme N6-(lipoyl)lysine <=> [Dihydrolipoyllysine-residue succinyltransferase] S-succinyldihydrolipoyllysine + Thiamin diphosphate (R03316, EC 1.2.4.2). Catalysed by 2-oxoglutarate dehydrogenase E1 component: sucA. Alternatively: 2-Oxoglutarate + Enzyme N6-(lipoyl)lysine <=> [Dihydrolipoyllysine-residue succinyltransferase] S-succinyldihydrolipoyllysine + CO2 (R01700, EC 1.2.4.2). Catalysed by 2-oxoglutarate dehydrogenase E1 component: sucA.
Step 5: [Dihydrolipoyllysine-residue succinyltransferase] S-succinyldihydrolipoyllysine <=> Succinyl-CoA + Enzyme N6-(dihydrolipoyl)lysine. Succinyl-CoA + Enzyme N6-(dihydrolipoyl)lysine <=> CoA + [Dihydrolipoyllysine-residue succinyltransferase] S-succinyldihydrolipoyllysine (R02570, EC 2.3.1.61). Catalysed by 2-oxoglutarate dehydrogenase E2 component (dihydrolipoamide succinyltransferase): sucB (WRi_003570).
Step 6: Enzyme N6-(dihydrolipoyl)lysine <=> Enzyme N6-(lipoyl)lysine. Reaction R07618 (WRi_004760, WRi_007260), as in step 4 of module M00307.
Step 7: Succinyl-CoA <=> Succinate. ATP + Succinate + CoA <=> ADP + Orthophosphate + Succinyl-CoA (R00405, EC 6.2.1.5). Catalysed by succinyl-CoA synthetase alpha subunit: sucD (WRi_011870); succinyl-CoA synthetase beta subunit: sucC (WRi_011880).
Step 8: Succinate <=> Fumarate. Quinone + Succinate <=> Hydroquinone + Fumarate (R02164, EC 1.3.5.1). Catalysed by succinate dehydrogenase flavoprotein subunit: sdhA (WRi_003080); succinate dehydrogenase iron-sulfur subunit: sdhB (WRi_007490); succinate dehydrogenase cytochrome b subunit: sdhC (WRi_012000); succinate dehydrogenase membrane anchor subunit: sdhD (WRi_012010).
Step 9: Fumarate <=> (S)-Malate. Reaction R01082. No gene is listed for this step.
Step 10: (S)-Malate <=> Oxaloacetate. (S)-Malate + NAD+ <=> Oxaloacetate + NADH + H+ (R00342, EC 1.1.1.37). Catalysed by malate dehydrogenase: mdh (WRi_012940).

Modules complete in this genome
  Citrate cycle, first carbon oxidation, oxaloacetate => 2-oxoglutarate (M00010)
  Pyruvate oxidation, pyruvate => acetyl-CoA (M00307)
